Riboflavin biosynthesis in Methanobrevibacter curvatus

Class: Cofactor biosynthesis. Proteins placed by automatic annotation (unreviewed entries).

Sub-pathway: 2-hydroxy-3-oxobutyl phosphate from D-ribulose 5-phosphate
Step 1 of 1: 3,4-dihydroxy-2-butanone-4-phosphate synthase (EC 4.1.99.12). Genes: ribBA (MBCUR_07820, A0A166BAU2)
  D-ribulose 5-phosphate = (2S)-2-hydroxy-3-oxobutyl phosphate + formate + H(+) [RHEA:18457]

Sub-pathway: riboflavin from 2-hydroxy-3-oxobutyl phosphate and 5-amino-6-(D-ribitylamino)uracil
Step 1 of 2: 6,7-dimethyl-8-ribityllumazine synthase (EC 2.5.1.78). Genes: ribH_1 (MBCUR_06920, A0A166BJ72)
  (2S)-2-hydroxy-3-oxobutyl phosphate + 5-amino-6-(D-ribitylamino)uracil = 6,7-dimethyl-8-(1-D-ribityl)lumazine + phosphate + 2 H2O + H(+) [RHEA:26152]
Step 2 of 2: riboflavin synthase (EC 2.5.1.9). Genes: ribH_2 (MBCUR_07590, A0A166BCG9)
  2 6,7-dimethyl-8-(1-D-ribityl)lumazine + H(+) = 5-amino-6-(D-ribitylamino)uracil + riboflavin [RHEA:20772]

Not placed at a step:
Member: 2,5-diamino-6-(ribosylamino)-4(3H)-pyrimidinone 5'-phosphate reductase (EC 1.1.1.302). Genes: ribD2 (MBCUR_19780, A0A162FHF5)
  2,5-diamino-6-(1-D-ribitylamino)pyrimidin-4(3H)-one 5'-phosphate + NADP(+) = 2,5-diamino-6-(1-D-ribosylamino)pyrimidin-4(3H)-one 5'-phosphate + NADPH + H(+) [RHEA:27278]
  2,5-diamino-6-(1-D-ribitylamino)pyrimidin-4(3H)-one 5'-phosphate + NAD(+) = 2,5-diamino-6-(1-D-ribosylamino)pyrimidin-4(3H)-one 5'-phosphate + NADH + H(+) [RHEA:27274]
